Gut microbiome atlas model msp_1092: Drug metabolism - other enzymes
Organism: unclassified Sutterellaceae (metagenomic species pangenome msp_1092)
10 reactions.
The model file names no subsystems; reactions are grouped by the subsystem or pathway that their identifiers have in BiGG, VMH, KEGG or MetaCyc, so a group may be only a fragment of its pathway.

reaction | equation | compartment | EC | gene rule | PMID
rxn11755: 5,6-dihydro-5-fluorouracil amidohydrolase | H2O + 5-Fluorodihydrouracil → H+ + 2-Fluoro-3-ureidopropionic acid | cytosol | 3.5.2.2 | - | -
rxn11759: 5-fluorouridine monophosphate:diphosphate | PRPP + 5-FU → PPi + 5-Fluorouridine monophosphate | cytosol | 2.4.2.10 | - | -
rxn11761: ATP:5-fluorodeoxyuridine 5'-phosphotransferase | ATP + Floxuridine → ADP + 5-Fluorodeoxyuridine monophosphate | cytosol | 2.7.1.21 | - | -
rxn11768: 6-thioinosine 5'-monophosphate:NAD+ oxidoreductase | H2O + NAD + 6-Thioinosine 5'-monophosphate ⇌ NADH + H+ + 6-Thioxanthine 5'-monophosphate | cytosol | 1.1.1.205 | - | -
rxn11772: 6-thioxanthine 5'-monophosphate:L-glutamine amido-ligase | PPi + AMP + L-Glutamate + H+ + 6-Thioguanosine monophosphate → H2O + ATP + L-Glutamine + 6-Thioxanthine 5'-monophosphate | cytosol | 6.3.5.2 | - | -
rxn11777 | H2O + N-Acetylisoniazid ⇌ H+ + Isonicotinic acid + Acetylhydrazine | cytosol | 3.-.-.-, 3.5.1.- | - | -
rxn11779 | H2O + Isoniazid ⇌ Hydrazine + Isonicotinic acid | cytosol | - | - | -
rxn12023: capecitabine hydrolase | H2O + Capecitabine → CO2 + 5'-Deoxy-5-fluorocytidine + 1-Pentanol | cytosol | 3.1.1.1 | - | -
rxn12028 | H2O + Irinotecan → H+ + SN-38 + 1,4'-Bipiperidine-1'-carboxylic acid | cytosol | 3.1.1.1 | - | -
rxn12030 | H2O + NPC → H+ + SN-38 + 4-Amino-1-piperidinecarboxylic acid | cytosol | 3.1.1.1 | - | -